EMBL GEMs Rhizobium rhizogenes NBRC 13257: TCA cycle
Organism: Rhizobium rhizogenes NBRC 13257
3 reactions and 4 genes.
The model file names no subsystems; reactions are grouped by the subsystem or pathway that their identifiers have in BiGG, VMH, KEGG or MetaCyc, so a group may be only a fragment of its pathway.

1. Pyruvate carboxylase (PC), EC 6.4.1.1
   ATP + Bicarbonate + Pyruvate => ADP + H+ + Oxaloacetate + Phosphate  (cytosol)
   Genes: WP_007692354.1

2. Pyruvate dehydrogenase (dihydrolipoamide dehydrogenase) reversible (PDHcr), EC 1.8.1.4
   NAD+ + Dihydrolipoamide => H+ + NADH + Lipoamide  (cytosol)
   Genes: WP_012651372.1 or WP_012652661.1

3. Oxoglutarate dehydrogenase (lipoamide) (AKGDa), EC 1.2.4.2
   2-Oxoglutarate + H+ + Lipoamide <=> CO2 + S Succinyldihydrolipoamide  (cytosol)
   Genes: WP_034521666.1

Genes: WP_034521666.1, WP_007692354.1, WP_012651372.1, WP_012652661.1